# ASGR1
Organism: Homo sapiens
Evidence: text mining, prediction, high-throughput screens or automatic expansion of pathway diagrams; not curated as such by hand
Identifier: P07306
Protein name: Asialoglycoprotein receptor 1

Text-mined or predicted regulation:
Transcription factors without a cited paper, each regulates transcription of ASGR1: CEBPA, CTCF, E2F1, EGR1 [PAZAR, DoRothEA confidence D]; E2F6, EP300, GTF2B, HEY1, MAFK, MAX, NFYA, NFYB, TAF1, TBP [ENCODE-distal]; FOXP1, STAT1 [JASPAR, PAZAR, DoRothEA confidence C]; HBP1 [ReMap, DoRothEA confidence D]; HNF4A [ENCODE-proximal, PAZAR, DoRothEA confidence D]; MYC, TCF4 [ENCODE-proximal]